Organism: Rhodoferax lacus. Proteins placed by automatic annotation (unreviewed entries).

Sub-pathway: L-serine from 3-phospho-D-glycerate
Step 2 of 3: phosphoserine transaminase (EC 2.6.1.52). Genes: serC (DIC66_10220, A0A3E1RCW4)
  O-phospho-L-serine + 2-oxoglutarate = 3-phosphooxypyruvate + L-glutamate [RHEA:14329]
  4-(phosphooxy)-L-threonine + 2-oxoglutarate = (R)-3-hydroxy-2-oxo-4-phosphooxybutanoate + L-glutamate [RHEA:16573]
Step 3 of 3: phosphoserine phosphatase (EC 3.1.3.3). Genes: serB (DIC66_02120, A0A3E1RI73)
  O-phospho-L-serine + H2O = L-serine + phosphate [RHEA:21208]
  O-phospho-D-serine + H2O = D-serine + phosphate [RHEA:24873]

Pathway: L-serine biosynthesis (amino-acid biosynthesis) in Rhodoferax lacus.
